A KEGG organism pathway
Organism: Alistipes ihumii (Prokaryotes > Bacteria > Bacteroidota > Alistipes)
Derived from the reference map by orthology, which does not show that the pathway is active here.

Reaction sequence 1:
1) L-Serine => O-Acetyl-L-serine. L-Serine + Acetyl-CoA <=> O-Acetyl-L-serine + CoA (R00586, EC 2.3.1.30). Catalysed by serine O-acetyltransferase: NQ491_06475, NQ491_07015.
2) O-Acetyl-L-serine + Hydrogen sulfide => L-Cysteine. O-Acetyl-L-serine + Hydrogen sulfide <=> L-Cysteine + Acetate (R00897, EC 2.5.1.47). Catalysed by cysteine synthase: cysK (NQ491_10020).

Further reactions:
  3'-Phosphoadenylyl sulfate => Adenylyl sulfate. 3'-Phosphoadenylyl sulfate + H2O <=> Adenylyl sulfate + Orthophosphate (R00508, EC 3.1.3.7). Catalysed by 3'(2'), 5'-bisphosphate nucleotidase: NQ491_10055; bifunctional oligoribonuclease and PAP phosphatase NrnA: NQ491_04865.
  L-Homoserine => O-Succinyl-L-homoserine. Succinyl-CoA + L-Homoserine <=> CoA + O-Succinyl-L-homoserine (R01777, EC 2.3.1.46). Catalysed by homoserine O-acetyltransferase/O-succinyltransferase: metX (NQ491_04800).

Compounds on the reference map, across all species:
Acetate; Succinate; 3'-Phosphoadenylyl sulfate; Adenosine 3',5'-bisphosphate; Sulfate; L-Serine; L-Methionine; Acetaldehyde; Sulfur; Sulfite; L-Cysteine; L-Homocysteine; Propanoate; Adenylyl sulfate; Taurine; L-Homoserine; Hydrogen sulfide; Thiosulfate; Methanethiol; Acrylic acid; Dimethyl sulfide; Propenoyl-CoA; O-Acetyl-L-serine; 3-Hydroxypropanoate; O-Succinyl-L-homoserine; 4-Methylthio-2-oxobutanoic acid; Trithionate; Tetrathionate; S-Methyl-L-methionine; 2-(Methylthio)ethanesulfonate; S,S-Dimethyl-beta-propiothetin; 3-(Methylthio)propanoate; Dimethyl sulfone; Dimethyl sulfoxide; Methanesulfonic acid; Alkanesulfonate; S-Sulfanylglutathione; Polysulfide; 3-(Methylthio)propanoyl-CoA; 3-(Methylthio)acryloyl-CoA; (2R)-2-Hydroxy-4-(methylsulfanyl)butanoate; (2R)-4-(Dimethylsulfaniumyl)-2-hydroxybutanoate; Protein-trisulfide; 3-Aminopropyl(dimethyl)sulfanium; 3-Dimethylsulfoniopropionaldehyde

This pathway is Sulfur metabolism - Alistipes ihumii.
KEGG pathway aiu00920
Class: Metabolism > Energy metabolism

Sulfur is an essential element for life and the metabolism of organic sulfur compounds plays an important role in the global sulfur cycle. Sulfur occurs in various oxidation states ranging from +6 in sulfate to -2 in sulfide (H2S). Sulfate reduction can occur in both an energy consuming assimilatory pathway and an energy producing dissimilatory pathway. The assimilatory pathway, which is found in a wide range of organisms, produces reduced sulfur compounds for the biosynthesis of S-containing amino acids and does not lead to direct excretion of sulfide. In the dissimilatory pathway, which is restricted to obligatory anaerobic bacterial and archaeal lineages, sulfate (or sulfur) is the terminal electron acceptor of the respiratory chain producing large quantities of inorganic sulfide. Both pathways start from the activation of sulfate by reaction with ATP to form adenylyl sulfate (APS). In the assimilatory pathway APS is converted to 3'-phosphoadenylyl sulfate (PAPS) and then reduced to sulfite, and sulfite is further reduced to sulfide by the assimilatory sulfite reductase. In the dissimilatory pathway APS is directly reduced to sulfite, and sulfite is further reduced to sulfide by the dissimilatory sulfite reductase. The capacity for oxidation of sulfur is quite widespread among bacteria and archaea, comprising phototrophs and chemolithoautotrophs. The SOX (sulfur-oxidation) system is a well-known sulfur oxidation pathway and is found in both photosynthetic and non-photosynthetic sulfur-oxidizing bacteria. Green sulfur bacteria and purple sulfur bacteria carry out anoxygenic photosynthesis with reduced sulfur compounds such as sulfide and elemental sulfur, as well as thiosulfate (in some species with the SOX system), as the electron donor for photoautotrophic growth. In some chemolithoautotrophic sulfur oxidizers (such as Thiobacillus denitrificans), it has been suggested that dissimilatory sulfur reduction enzymes operate in the reverse direction, forming a sulfur oxidation pathway from sulfite to APS and then to sulfate.

Modules complete in this genome:
  Cysteine biosynthesis, serine => cysteine (M00021)

Related pathways:
  Glycine, serine and threonine metabolism; Cysteine and methionine metabolism; Propanoate metabolism; Methane metabolism; Other carbon fixation pathways
